# Vibrio mediterranei 117-T6

Carbohydrate-active enzymes of this genome, by CAZy family (locus or protein name [GenBank protein]).
Taxonomy ID: 689
Lineage: cellular organisms; Bacteria; Pseudomonadati; Pseudomonadota; Gammaproteobacteria; Vibrionales; Vibrionaceae; Vibrio
Glycoside Hydrolases (GH) in 69 proteins; GlycosylTransferases (GT) in 50 proteins; Polysaccharide Lyases (PL) in 6 proteins; Carbohydrate Esterases (CE) in 6 proteins; Auxiliary Activitys (AA) in 1 proteins; Carbohydrate-Binding Modules (CBM) in 19 proteins

GH1 (6): ECB94_18495 [AYV23294.1]; ECB94_17850 [AYV23172.1]; ECB94_21190 [AYV23796.1]; ECB94_17870 [AYV23175.1]; ECB94_21170 [AYV23792.1]; ECB94_18190 [AYV23236.1]
GH2 (5): ECB94_12420 [AYV22005.1]; ECB94_16860 [AYV22819.1]; ECB94_19835 [AYV23544.1]; ECB94_21810 [AYV23914.1]; ECB94_25095 [AYV24530.1]
GH3 (2): ECB94_06115 [AYV20911.1]; ECB94_17640 [AYV23130.1]
GH4 (3): ECB94_20940 [AYV23748.1]; ECB94_15645 [AYV22591.1]; ECB94_22810 [AYV24102.1]
GH5 (1): ECB94_12475 [AYV22015.1]
GH9 (2): ECB94_11420 [AYV21820.1]; ECB94_17900 [AYV23181.1]
GH13 (8): ECB94_23520 [AYV24237.1]; ECB94_19935 [AYV23562.1]; ECB94_19215 [AYV23427.1]; ECB94_23860 [AYV24297.1]; ECB94_12675 (TreC) [AYV22054.1]; ECB94_23525 [AYV24238.1]; ECB94_23875 [AYV24300.1]; ECB94_25965 [AYV24688.1]
GH16 (1): ECB94_03535 [AYV20431.1]
GH18+CBM5 (2): ECB94_05705 [AYV20839.1]; ECB94_24230 [AYV24365.1]
GH18+CBM5+CBM73 (1): ECB94_17765 [AYV23155.1]
GH19 (1): ECB94_09325 [AYV21457.1]
GH20 (2): ECB94_23605 [AYV24249.1]; ECB94_11410 [AYV21818.1]
GH23 (7): ECB94_01150 [AYV19988.1]; ECB94_06995 (MltC) [AYV23030.1]; ECB94_05570 (MltF) [AYV20816.1]; ECB94_04790 (MltC) [AYV20666.1]; ECB94_06050 [AYV20898.1]; ECB94_09415 [AYV21475.1]; ECB94_06080 [AYV20904.1]
GH23+CBM50+CBM50+CBM50 (1): ECB94_05415 [AYV20785.1]
GH24 (1): ECB94_07325 [AYV21116.1]
GH31 (2): ECB94_19855 [AYV23548.1]; ECB94_26455 [AYV24776.1]
GH32 (3): ECB94_06620 [AYV21003.1]; ECB94_19395 [AYV23462.1]; ECB94_02810 [AYV20295.1]
GH36 (3): ECB94_02920 [AYV20312.1]; ECB94_17985 [AYV23198.1]; ECB94_15495 [AYV22562.1]
GH38 (2): ECB94_22695 [AYV24080.1]; ECB94_24475 [AYV24412.1]
GH63 (1): ECB94_24945 [AYV24502.1]
GH73 (1): ECB94_04605 (FlgJ) [AYV20631.1]
GH77 (1): ECB94_20315 [AYV23631.1]
GH94 (1): ECB94_11405 [AYV21817.1]
GH102 (1): ECB94_05155 [AYV23012.1]
GH103 (1): ECB94_13050 [AYV22126.1]
GH108 (1): ECB94_03975 [AYV20512.1]
GHnc (4): ECB94_00105 [AYV19786.1]; ECB94_27060 [AYV25102.1]; ECB94_14555 (MltG) [AYV22382.1]; ECB94_12715 [AYV22061.1]
GT1 (1): ECB94_11860 [AYV21903.1]
GT2 (12): ECB94_02595 [AYV20256.1]; ECB94_16865 [AYV22820.1]; ECB94_16890 [AYV22825.1]; ECB94_14880 [AYV22447.1]; ECB94_19065 [AYV23397.1]; ECB94_07980 [AYV21236.1]; ECB94_07990 [AYV23042.1]; ECB94_02085 [AYV20162.1]; ECB94_08020 (fragment) [AYV23043.1]; ECB94_03115 [AYV20351.1]; ECB94_03080 [AYV20344.1]; ECB94_26360 [AYV24757.1]
GT4 (15): ECB94_03045 [AYV20337.1]; ECB94_07870 (fragment) [AYV21216.1]; ECB94_07895 [AYV21221.1]; ECB94_03050 [AYV20338.1]; ECB94_07900 [AYV21222.1]; ECB94_07885 [AYV21219.1]; ECB94_07890 [AYV21220.1]; ECB94_14885 [AYV22448.1]; ECB94_07850 [AYV21212.1]; ECB94_07915 [AYV21225.1]; ECB94_07875 (fragment) [AYV21217.1]; ECB94_19260 [AYV23435.1]; ECB94_03075 [AYV20343.1]; ECB94_07910 [AYV21224.1]; ECB94_19220 [AYV23428.1]
GT4+CE4 (1): ECB94_07960 [AYV21232.1]
GT5 (1): ECB94_03245 (GlgA) [AYV20374.1]
GT9 (4): ECB94_08025 [AYV21242.1]; ECB94_08015 [AYV21241.1]; ECB94_07970 (WaaF) [AYV21234.1]; ECB94_07965 [AYV21233.1]
GT19 (1): ECB94_05455 [AYV20793.1]
GT25 (1): ECB94_07985 [AYV23041.1]
GT28 (1): ECB94_06320 (MurG) [AYV20951.1]
GT30 (1): ECB94_08005 [AYV21239.1]
GT35 (1): ECB94_20320 [AYV23632.1]
GT51 (3): ECB94_23495 [AYV24232.1]; ECB94_06450 (MrcB) [AYV20974.1]; ECB94_07710 [AYV21186.1]
GT83 (1): ECB94_03100 [AYV20348.1]
GT119 (3): ECB94_06325 (FtsW) [AYV20952.1]; ECB94_04760 (RodA) [AYV20660.1]; ECB94_12720 (RodA) [AYV22062.1]
GT121 (2): ECB94_03055 [AYV20339.1]; ECB94_07975 [AYV21235.1]
GTnc (2): ECB94_02590 [AYV20255.1]; ECB94_03065 [AYV20341.1]
PL6 (1): ECB94_20060 [AYV23582.1]
PL15 (1): ECB94_23365 [AYV24209.1]
PL17 (3): ECB94_20145 [AYV23598.1]; ECB94_20140 [AYV23597.1]; ECB94_20255 [AYV23619.1]
PL38 (1): ECB94_20230 [AYV23615.1]
CE4 (1): ECB94_16425 (PuuE) [AYV22739.1]
CE9 (3): ECB94_12530 [AYV22026.1]; ECB94_22210 (NagA) [AYV23989.1]; ECB94_21260 (NagA) [AYV23810.1]
CE11 (1): ECB94_06295 [AYV20947.1]
AA10+CBM73 (1): ECB94_23305 (GbpA) [AYV24197.1]
CBM6 (1): ECB94_19970 [AYV23567.1]
CBM32 (1): ECB94_24510 [AYV24419.1]
CBM34+GH13 (1): ECB94_04170 [AYV20547.1]
CBM40+GH33 (1): ECB94_17855 [AYV23173.1]
CBM41+CBM48+GH13 (1): ECB94_26215 (PulA) [AYV24946.1]
CBM48+GH13 (2): ECB94_20310 (GlgB) [AYV23630.1]; ECB94_21920 (GlgX) [AYV23933.1]
CBM50 (3): ECB94_08800 [AYV21368.1]; ECB94_06530 (NlpD) [AYV20989.1]; ECB94_24625 [AYV24442.1]
CBM50+CBM50+CBM50 (1): ECB94_10425 [AYV23063.1]
CBM51+CBM51 (1): ECB94_24330 [AYV24385.1]